Organism: Tarenaya hassleriana
Source: MapMan bin assignment (PLAZA 5.0)

Genes assigned to this bin (1):
- THA.LOC104805626

MapMan bin: Protein homeostasis > protein quality control > smallHsp holdase chaperone activities > class-PX protein
Identifier: 19.1.8.10
Parent bin: Protein homeostasis > protein quality control > smallHsp holdase chaperone activities
